Starch and sucrose metabolism in Pseudoalteromonas prydzensis DSM 14232
Subsystem of EMBL GEMs Pseudoalteromonas prydzensis DSM 14232, a genome-scale metabolic model of Pseudoalteromonas prydzensis DSM 14232. It holds 3 reactions and 4 genes.
The model file names no subsystems; reactions are grouped by the subsystem or pathway that their identifiers have in BiGG, VMH, KEGG or MetaCyc, so a group may be only a fragment of its pathway.

reaction | equation | compartment | EC | gene rule | PMID
BGLA: Beta-glucosidase | H2O + Cellobiose => 2 D-Glucose | cytosol | 3.2.1.74 | WP_064665948.1 or WP_064667254.1 | -
MALT: Alpha glucosidase | H2O + Maltose => 2 D-Glucose | cytosol | 3.2.1.20 | WP_064667450.1 | -
TREHe: Alpha,alpha-trehalase | H2O + Trehalose => 2 D-Glucose | extracellular space | 3.2.1.28 | WP_064664574.1 | -

Genes: WP_064665948.1, WP_064667254.1, WP_064667450.1, WP_064664574.1